One subsystem of EMBL GEMs Eisenibacter elegans DSM 3317, a genome-scale metabolic model of Eisenibacter elegans DSM 3317: 62 reactions and 16 genes.
The model file names no subsystems; reactions are grouped by the subsystem or pathway that their identifiers have in BiGG, VMH, KEGG or MetaCyc, so a group may be only a fragment of its pathway.

reaction | equation | compartment | EC | gene rule | PMID
2-oxobutanoate transport out via proton symport (periplasm) | 2-Oxobutanoate [cytosol] + H+ [cytosol] → H+ [periplasm] + 2-Oxobutanoate [periplasm] | several | - | - | -
Acetate reversible transport via proton symport (periplasm) | Acetate [periplasm] + H+ [periplasm] ⇌ Acetate [cytosol] + H+ [cytosol] | several | - | - | -
D-alanyl-D-alanine (DalaDala) transport via ABC system (periplasm) | ATP [cytosol] + H2O [cytosol] + D-Alanyl-D-alanine [periplasm] → ADP [cytosol] + D-Alanyl-D-alanine [cytosol] + H+ [cytosol] + Phosphate [cytosol] | several | - | - | -
L-asparagine reversible transport via proton symport (periplasm) | L-Asparagine [periplasm] + H+ [periplasm] ⇌ L-Asparagine [cytosol] + H+ [cytosol] | several | - | - | -
L-aspartate transport in via proton symport (periplasm) | L-Aspartate [periplasm] + H+ [periplasm] → L-Aspartate [cytosol] + H+ [cytosol] | several | - | WP_026999863.1 | -
Butanol transport via proton symport (periplasm) | H+ [periplasm] + Butanol [periplasm] ⇌ H+ [cytosol] + Butanol [cytosol] | several | - | - | -
CO2 transporter via diffusion (periplasm) | CO2 [periplasm] ⇌ CO2 [cytosol] | several | - | none (spontaneous) | -
D-alanine transport in via proton symport (periplasm) | D-Alanine [periplasm] + H+ [periplasm] → D-Alanine [cytosol] + H+ [cytosol] | several | - | - | -
Ethanol reversible transport via diffusion (periplasm) | Ethanol [periplasm] ⇌ Ethanol [cytosol] | several | - | none (spontaneous) | -
Enterochelin transport2 via ABC system periplasm | ATP [cytosol] + Enterochelin [cytosol] + H2O [cytosol] → ADP [cytosol] + H+ [cytosol] + Phosphate [cytosol] + Enterochelin [periplasm] | several | - | WP_027001011.1 | -
Sn-glycerol-3-phosphoglycerol transport via ABC system (periplasm) | ATP [cytosol] + H2O [cytosol] + Glycerophosphoglycerol [periplasm] → ADP [cytosol] + Glycerophosphoglycerol [cytosol] + H+ [cytosol] + Phosphate [cytosol] | several | - | - | -
D-galacturonate transport via proton symport, reversible (periplasm) | D-Galacturonate [periplasm] + H+ [periplasm] ⇌ D-Galacturonate [cytosol] + H+ [cytosol] | several | - | WP_051296064.1 | -
D-gluconate transport via proton symport, reversible (periplasm) | D-Gluconate [periplasm] + H+ [periplasm] ⇌ D-Gluconate [cytosol] + H+ [cytosol] | several | - | - | -
D-glucuronate transport via proton symport, reversible (periplasm) | D-Glucuronate [periplasm] + H+ [periplasm] ⇌ D-Glucuronate [cytosol] + H+ [cytosol] | several | - | WP_051296064.1 | -
L-glutamate transport via proton symport, reversible (periplasm) | L-Glutamate [periplasm] + H+ [periplasm] ⇌ L-Glutamate [cytosol] + H+ [cytosol] | several | - | WP_026999863.1 | -
Glycerol-3-phosphate : phosphate antiporter (periplasm) | Phosphate [cytosol] + Glycerol 3-phosphate [periplasm] → Glycerol 3-phosphate [cytosol] + Phosphate [periplasm] | several | - | - | -
Glycerol transport via channel (periplasm) | Glycerol [cytosol] ⇌ Glycerol [periplasm] | several | - | none (spontaneous) | -
Reduced glutathione via ABC system (periplasm) | ATP [cytosol] + H2O [cytosol] + Reduced glutathione [periplasm] → ADP [cytosol] + Reduced glutathione [cytosol] + H+ [cytosol] + Phosphate [cytosol] | several | - | WP_026998445.1 and WP_027000118.1 and WP_051295892.1 and WP_051295914.1 | -
Guanine transport via diffusion (periplasm) | Guanine [periplasm] ⇌ Guanine [cytosol] | several | - | - | -
H2O transport via diffusion (periplasm) | H2O [periplasm] ⇌ H2O [cytosol] | several | - | none (spontaneous) | -
Hydrogen transport diffusion (periplasm) | H2 [periplasm] ⇌ H2 [cytosol] | several | - | none (spontaneous) | -
Hypoxanthine transport (periplasm) | Hypoxanthine [periplasm] ⇌ Hypoxanthine [cytosol] | several | - | - | -
L-isoleucine reversible transport via proton symport (periplasm) | H+ [periplasm] + L-Isoleucine [periplasm] ⇌ H+ [cytosol] + L-Isoleucine [cytosol] | several | - | - | -
Na+/myo-inositol symporter (periplasm) | Myo-Inositol [periplasm] + Sodium [periplasm] → Myo-Inositol [cytosol] + Sodium [cytosol] | several | - | WP_027000861.1 | -
KDO(2)-lipid IV A transport via ABC system (periplasm) | ATP [cytosol] + H2O [cytosol] + KDO(2)-lipid IV(A) [cytosol] → ADP [cytosol] + H+ [cytosol] + Phosphate [cytosol] + KDO(2)-lipid IV(A) [periplasm] | several | - | WP_026999751.1 or WP_026999833.1 | -
Methanol reversible transport via diffusion (periplasm) | Methanol [periplasm] ⇌ Methanol [cytosol] | several | - | none (spontaneous) | -
Nicotinic acid uptake (periplasm) | Nicotinate [periplasm] → Nicotinate [cytosol] | several | - | - | -
Ammonium transport out via K+ antiport (periplasm) | Potassium [cytosol] + Ammonium [periplasm] → Ammonium [cytosol] + Potassium [periplasm] | several | - | WP_081413705.1 | -
Oxalate:Formate antiporter (periplasm) | Formate [cytosol] + Oxalate [periplasm] ⇌ Oxalate [cytosol] + Formate [periplasm] | several | - | - | -
Phosphatidate transport via ABC system (n-C12:0, periplasm) | ATP [cytosol] + H2O [cytosol] + 1,2-didodecanoyl-sn-glycerol 3-phosphate [cytosol] → ADP [cytosol] + H+ [cytosol] + Phosphate [cytosol] + 1,2-didodecanoyl-sn-glycerol 3-phosphate [periplasm] | several | - | WP_026999751.1 or WP_026999833.1 | -
Phosphatidate transport via ABC system (n-C14:0, periplasm) | ATP [cytosol] + H2O [cytosol] + 1,2-ditetradecanoyl-sn-glycerol 3-phosphate [cytosol] → ADP [cytosol] + H+ [cytosol] + Phosphate [cytosol] + 1,2-ditetradecanoyl-sn-glycerol 3-phosphate [periplasm] | several | - | WP_026999751.1 or WP_026999833.1 | -
Phosphatidate transport via ABC system (n-C14:1, periplasm) | ATP [cytosol] + H2O [cytosol] + 1,2-ditetradec-7-enoyl-sn-glycerol 3-phosphate [cytosol] → ADP [cytosol] + H+ [cytosol] + Phosphate [cytosol] + 1,2-ditetradec-7-enoyl-sn-glycerol 3-phosphate [periplasm] | several | - | WP_026999751.1 or WP_026999833.1 | -
Phosphatidate transport via ABC system (n-C16:0, periplasm) | ATP [cytosol] + H2O [cytosol] + 1,2-dihexadecanoyl-sn-glycerol 3-phosphate [cytosol] → ADP [cytosol] + H+ [cytosol] + Phosphate [cytosol] + 1,2-dihexadecanoyl-sn-glycerol 3-phosphate [periplasm] | several | - | WP_026999751.1 or WP_026999833.1 | -
Phosphatidate transport via ABC system (n-C16:1, periplasm) | ATP [cytosol] + H2O [cytosol] + 1,2-dihexadec-9-enoyl-sn-glycerol 3-phosphate [cytosol] → ADP [cytosol] + H+ [cytosol] + Phosphate [cytosol] + 1,2-dihexadec-9-enoyl-sn-glycerol 3-phosphate [periplasm] | several | - | WP_026999751.1 or WP_026999833.1 | -
Phosphatidate transport via ABC system (n-C18:0, periplasm) | ATP [cytosol] + H2O [cytosol] + 1,2-dioctadecanoyl-sn-glycerol 3-phosphate [cytosol] → ADP [cytosol] + H+ [cytosol] + Phosphate [cytosol] + 1,2-dioctadecanoyl-sn-glycerol 3-phosphate [periplasm] | several | - | WP_026999751.1 or WP_026999833.1 | -
Phosphatidate transport via ABC system (n-C18:1, periplasm) | ATP [cytosol] + H2O [cytosol] + 1,2-dioctadec-11-enoyl-sn-glycerol 3-phosphate [cytosol] → ADP [cytosol] + H+ [cytosol] + Phosphate [cytosol] + 1,2-dioctadec-11-enoyl-sn-glycerol 3-phosphate [periplasm] | several | - | WP_026999751.1 or WP_026999833.1 | -
Phosphatidylethanolamine transport via ABC system (n-C12:0, periplasm) | ATP [cytosol] + H2O [cytosol] + Phosphatidylethanolamine (didodecanoyl, n-C12:0) [cytosol] → ADP [cytosol] + H+ [cytosol] + Phosphate [cytosol] + Phosphatidylethanolamine (didodecanoyl, n-C12:0) [periplasm] | several | - | WP_026999007.1 or WP_026999751.1 or WP_026999833.1 | -
Phosphatidylethanolamine transport via ABC system (n-C14:0, periplasm) | ATP [cytosol] + H2O [cytosol] + Phosphatidylethanolamine (ditetradecanoyl, n-C14:0) [cytosol] → ADP [cytosol] + H+ [cytosol] + Phosphate [cytosol] + Phosphatidylethanolamine (ditetradecanoyl, n-C14:0) [periplasm] | several | - | WP_026999751.1 or WP_026999833.1 | -
Phosphatidylethanolamine transport via ABC system (n-C16:0, periplasm) | ATP [cytosol] + H2O [cytosol] + Phosphatidylethanolamine (dihexadecanoyl, n-C16:0) [cytosol] → ADP [cytosol] + H+ [cytosol] + Phosphate [cytosol] + Phosphatidylethanolamine (dihexadecanoyl, n-C16:0) [periplasm] | several | - | WP_026999007.1 or WP_026999751.1 or WP_026999833.1 | -
Phosphatidylethanolamine transport via ABC system (n-C16:1, periplasm) | ATP [cytosol] + H2O [cytosol] + Phosphatidylethanolamine (dihexadec-9enoyl, n-C16:1) [cytosol] → ADP [cytosol] + H+ [cytosol] + Phosphate [cytosol] + Phosphatidylethanolamine (dihexadec-9enoyl, n-C16:1) [periplasm] | several | - | WP_026999007.1 or WP_026999751.1 or WP_026999833.1 | -
Phosphatidylethanolamine transport via ABC system (n-C18:0, periplasm) | ATP [cytosol] + H2O [cytosol] + Phosphatidylethanolamine (dioctadecanoyl, n-C18:0) [cytosol] → ADP [cytosol] + H+ [cytosol] + Phosphate [cytosol] + Phosphatidylethanolamine (dioctadecanoyl, n-C18:0) [periplasm] | several | - | WP_026999007.1 or WP_026999751.1 or WP_026999833.1 | -
Phosphatidylethanolamine transport via ABC system (n-C18:1, periplasm) | ATP [cytosol] + H2O [cytosol] + Phosphatidylethanolamine (dioctadec-11-enoyl, n-C18:1) [cytosol] → ADP [cytosol] + H+ [cytosol] + Phosphate [cytosol] + Phosphatidylethanolamine (dioctadec-11-enoyl, n-C18:1) [periplasm] | several | - | WP_026999007.1 or WP_026999751.1 or WP_026999833.1 | -
Phosphatidylglycerol transport via ABC system (n-C12:0, periplasm) | ATP [cytosol] + H2O [cytosol] + Phosphatidylglycerol (didodecanoyl, n-C12:0) [cytosol] → ADP [cytosol] + H+ [cytosol] + Phosphate [cytosol] + Phosphatidylglycerol (didodecanoyl, n-C12:0) [periplasm] | several | - | WP_026999751.1 or WP_026999833.1 | -
Phosphatidylglycerol transport via ABC system (n-C14:0, periplasm) | ATP [cytosol] + H2O [cytosol] + Phosphatidylglycerol (ditetradecanoyl, n-C14:0) [cytosol] → ADP [cytosol] + H+ [cytosol] + Phosphate [cytosol] + Phosphatidylglycerol (ditetradecanoyl, n-C14:0) [periplasm] | several | - | WP_026999751.1 or WP_026999833.1 | -
Phosphatidylglycerol transport via ABC system (n-C14:1, periplasm) | ATP [cytosol] + H2O [cytosol] + Phosphatidylglycerol (ditetradec-7-enoyl, n-C14:1) [cytosol] → ADP [cytosol] + H+ [cytosol] + Phosphate [cytosol] + Phosphatidylglycerol (ditetradec-7-enoyl, n-C14:1) [periplasm] | several | - | WP_026999751.1 or WP_026999833.1 | -
Phosphatidylglycerol transport via ABC system (n-C16:0, periplasm) | ATP [cytosol] + H2O [cytosol] + Phosphatidylglycerol (dihexadecanoyl, n-C16:0) [cytosol] → ADP [cytosol] + H+ [cytosol] + Phosphate [cytosol] + Phosphatidylglycerol (dihexadecanoyl, n-C16:0) [periplasm] | several | - | WP_026999751.1 or WP_026999833.1 | -
Phosphatidylglycerol transport via ABC system (n-C16:1, periplasm) | ATP [cytosol] + H2O [cytosol] + Phosphatidylglycerol (dihexadec-9-enoyl, n-C16:1) [cytosol] → ADP [cytosol] + H+ [cytosol] + Phosphate [cytosol] + Phosphatidylglycerol (dihexadec-9-enoyl, n-C16:1) [periplasm] | several | - | WP_026999751.1 or WP_026999833.1 | -
Phosphatidylglycerol transport via ABC system (n-C18:0, periplasm) | ATP [cytosol] + H2O [cytosol] + Phosphatidylglycerol (dioctadecanoyl, n-C18:0) [cytosol] → ADP [cytosol] + H+ [cytosol] + Phosphate [cytosol] + Phosphatidylglycerol (dioctadecanoyl, n-C18:0) [periplasm] | several | - | WP_026999751.1 or WP_026999833.1 | -
Phosphatidylglycerol transport via ABC system (n-C18:1, periplasm) | ATP [cytosol] + H2O [cytosol] + Phosphatidylglycerol (dioctadec-11-enoyl, n-C18:1) [cytosol] → ADP [cytosol] + H+ [cytosol] + Phosphate [cytosol] + Phosphatidylglycerol (dioctadec-11-enoyl, n-C18:1) [periplasm] | several | - | WP_026999751.1 or WP_026999833.1 | -
Phosphatidylglycerophosphate transport via ABC system (n-C14:0, periplasm) | ATP [cytosol] + H2O [cytosol] + Phosphatidylglycerophosphate (ditetradecanoyl, n-C14:0) [cytosol] → ADP [cytosol] + H+ [cytosol] + Phosphate [cytosol] + Phosphatidylglycerophosphate (ditetradecanoyl, n-C14:0) [periplasm] | several | - | WP_026999751.1 or WP_026999833.1 | -
Inorganic diphosphatase (one proton translocation) (periplasm) | H2O [cytosol] + Diphosphate [cytosol] → 2 Phosphate [cytosol] + H+ [periplasm] | several | 3.6.1.1 | WP_051296364.1 | -
Na+/Propionate symporter (periplasm) | Sodium [periplasm] + Propionate (n-C3:0) [periplasm] → Sodium [cytosol] + Propionate (n-C3:0) [cytosol] | several | - | - | -
Putrescine transport via ABC system (periplasm) | ATP [cytosol] + H2O [cytosol] + Putrescine [periplasm] → ADP [cytosol] + H+ [cytosol] + Phosphate [cytosol] + Putrescine [cytosol] | several | 3.6.3.31 | WP_027000581.1 | -
Pyruvate reversible transport via proton symport (periplasm) | H+ [periplasm] + Pyruvate [periplasm] ⇌ H+ [cytosol] + Pyruvate [cytosol] | several | - | - | -
Salmochelin S4 transport via ABC system periplasm | ATP [cytosol] + H2O [cytosol] + Salmochelin-S4 [cytosol] → ADP [cytosol] + H+ [cytosol] + Phosphate [cytosol] + Salmochelin-S4 [periplasm] | several | - | WP_027001011.1 | -
D Tartrate facilitated transport periplasm | D-tartrate [periplasm] ⇌ D-tartrate [cytosol] | several | - | - | -
Taurine transport via ABC system (periplasm) | ATP [cytosol] + H2O [cytosol] + Taurine [periplasm] → ADP [cytosol] + H+ [cytosol] + Phosphate [cytosol] + Taurine [cytosol] | several | 3.6.3.36 | - | -
Toluene transport via diffusion | Toluene [periplasm] ⇌ Toluene [cytosol] | several | - | - | -
UHBZ1t LPAREN pp RPAREN | H+ [periplasm] + 4-Hydroxybenzoate [periplasm] ⇌ 4-Hydroxybenzoate [cytosol] + H+ [cytosol] | several | - | - | -
L-valine reversible transport via proton symport (periplasm) | H+ [periplasm] + L-Valine [periplasm] ⇌ H+ [cytosol] + L-Valine [cytosol] | several | - | - | -
Indole transport via proton symport, irreversible (periplasm) | H+ [cytosol] + Indole [cytosol] → H+ [periplasm] + Indole [periplasm] | several | - | WP_027000408.1 or (WP_027000408.1 and WP_051296123.1) | -
Indole transport via proton symport, reversible (periplasm) | H+ [periplasm] + Indole [periplasm] ⇌ H+ [cytosol] + Indole [cytosol] | several | - | - | -

Subsystem: Transport, Inner Membrane